Organism: Homo sapiens

Predicted complexes listed under this subunit:
IL9R, [this subunit], CDHR5 [hu.MAP3]

Subunit: RETSAT